A KEGG organism pathway
Organism: Azospirillum humicireducens (Prokaryotes > Bacteria > Alphaproteobacteria > Azospirillum)
The steps and any description are KEGG's general ones. This genome's genes are matched to them by orthology.

## Reaction sequence 1
(1) Phosphatidylethanolamine => Phosphatidyl-N-methylethanolamine. S-Adenosyl-L-methionine + Phosphatidylethanolamine <=> S-Adenosyl-L-homocysteine + Phosphatidyl-N-methylethanolamine (R02056, EC 2.1.1.17). Catalysed by phosphatidylethanolamine/phosphatidyl-N-methylethanolamine N-methyltransferase: A6A40_06620, A6A40_13385, A6A40_30135.
(2) Phosphatidyl-N-methylethanolamine => Phosphatidyl-N-dimethylethanolamine. S-Adenosyl-L-methionine + Phosphatidyl-N-methylethanolamine <=> S-Adenosyl-L-homocysteine + Phosphatidyl-N-dimethylethanolamine (R03424, EC 2.1.1.71). Catalysed by phosphatidylethanolamine/phosphatidyl-N-methylethanolamine N-methyltransferase: A6A40_06620, A6A40_13385, A6A40_30135.
(3) Phosphatidyl-N-dimethylethanolamine => Phosphatidylcholine. S-Adenosyl-L-methionine + Phosphatidyl-N-dimethylethanolamine <=> S-Adenosyl-L-homocysteine + Phosphatidylcholine (R01320, EC 2.1.1.71). Catalysed by phosphatidylethanolamine/phosphatidyl-N-methylethanolamine N-methyltransferase: A6A40_06620, A6A40_13385, A6A40_30135.

## Reaction sequence 2
(1) Phosphatidate => CDP-diacylglycerol. CTP + Phosphatidate <=> Diphosphate + CDP-diacylglycerol (R01799, EC 2.7.7.41). Catalysed by phosphatidate cytidylyltransferase: A6A40_04550.
(2) CDP-diacylglycerol => Phosphatidylserine. CDP-diacylglycerol + L-Serine <=> CMP + Phosphatidylserine (R01800, EC 2.7.8.8). Catalysed by CDP-diacylglycerol---serine O-phosphatidyltransferase: A6A40_08400.
(3) Phosphatidylserine => Phosphatidylethanolamine. Phosphatidylserine <=> Phosphatidylethanolamine + CO2 (R02055, EC 4.1.1.65). Catalysed by phosphatidylserine decarboxylase: A6A40_08405.

## Further reactions
  Phosphatidylcholine => Phosphatidate. Phosphatidylcholine + H2O <=> Phosphatidate + Choline (R01310, EC 3.1.4.4). Catalysed by phospholipase D1/2: A6A40_26975.
  1,2-Diacyl-sn-glycerol => Phosphatidate. ATP + 1,2-Diacyl-sn-glycerol <=> ADP + Phosphatidate (R02240, EC 2.7.1.107). Catalysed by diacylglycerol kinase (ATP): A6A40_02120.
  sn-Glycero-3-phosphocholine => sn-Glycerol 3-phosphate + Choline. sn-Glycero-3-phosphocholine + H2O <=> Choline + sn-Glycerol 3-phosphate (R01030, EC 3.1.4.46). Catalysed by glycerophosphoryl diester phosphodiesterase: A6A40_00285.
  sn-Glycerol 3-phosphate <=> Glycerone phosphate. sn-Glycerol 3-phosphate + NAD+ <=> Glycerone phosphate + NADH + H+ (R00842, EC 1.1.1.94). Catalysed by glycerol-3-phosphate dehydrogenase (NAD(P)+): A6A40_01015.
  1-Acyl-sn-glycerol 3-phosphate => Phosphatidate. Phosphatidate + CoA <=> 1-Acyl-sn-glycerol 3-phosphate + Acyl-CoA (R02241, EC 2.3.1.51). Catalysed by 1-acyl-sn-glycerol-3-phosphate acyltransferase: A6A40_26130.
  sn-Glycerol 3-phosphate <=> Glycerone phosphate. sn-Glycerol 3-phosphate + NADP+ <=> Glycerone phosphate + NADPH + H+ (R00844, EC 1.1.1.94). Catalysed by glycerol-3-phosphate dehydrogenase (NAD(P)+): A6A40_01015.
  sn-Glycerol 3-phosphate <=> Glycerone phosphate. sn-Glycerol 3-phosphate + FAD <=> Glycerone phosphate + FADH2 (R00848, EC 1.1.5.3). Catalysed by glycerol-3-phosphate dehydrogenase: A6A40_13450.
  sn-Glycerol 3-phosphate => 1-Acyl-sn-glycerol 3-phosphate. Acyl phosphate + sn-Glycerol 3-phosphate <=> 1-Acyl-sn-glycerol 3-phosphate + Orthophosphate (R12241, EC 2.3.1.275). Catalysed by acyl phosphate:glycerol-3-phosphate acyltransferase: plsY (A6A40_05505).
  Phosphatidylethanolamine => Phosphatidate. Phosphatidylethanolamine + H2O <=> Ethanolamine + Phosphatidate (R02051, EC 3.1.4.4). Catalysed by phospholipase D1/2: A6A40_26975.
  Ethanolamine <=> Acetaldehyde. Ethanolamine <=> Acetaldehyde + Ammonia (R00749, EC 4.3.1.7). Catalysed by ethanolamine ammonia-lyase large subunit: A6A40_26950; ethanolamine ammonia-lyase small subunit: A6A40_26955.
  sn-Glycero-3-phosphoethanolamine => Ethanolamine + sn-Glycerol 3-phosphate. sn-Glycero-3-phosphoethanolamine + H2O <=> Ethanolamine + sn-Glycerol 3-phosphate (R01470, EC 3.1.4.46). Catalysed by glycerophosphoryl diester phosphodiesterase: A6A40_00285.
  CDP-diacylglycerol => Phosphatidylglycerophosphate. CDP-diacylglycerol + sn-Glycerol 3-phosphate <=> CMP + Phosphatidylglycerophosphate (R01801, EC 2.7.8.5). Catalysed by CDP-diacylglycerol---glycerol-3-phosphate 3-phosphatidyltransferase: pgsA (A6A40_05420).
  CDP-diacylglycerol + Phosphatidylglycerol => Cardiolipin. Phosphatidylglycerol + CDP-diacylglycerol <=> Cardiolipin + CMP (R02030, EC 2.7.8.41). Catalysed by cardiolipin synthase (CMP-forming): A6A40_05880.
  CDP-diacylglycerol => Phosphatidylcholine. CDP-diacylglycerol + Choline <=> CMP + Phosphatidylcholine (R05794, EC 2.7.8.24). Catalysed by phosphatidylcholine synthase: A6A40_01425.

## Other genes on the map
  A6A40_02065: alpha/beta hydrolase [K01048; EC 3.1.1.5]
  A6A40_18430: phosphorylcholine phosphatase [K21830; EC 3.1.3.75]

## Compounds on the reference map, across all species
Acyl-CoA; L-Serine; Acetaldehyde; sn-Glycerol 3-phosphate; Glycerone phosphate; Choline; Phosphatidylcholine; Ethanolamine; CDP-diacylglycerol; CDP-choline; Phosphatidylglycerol; Ethanolamine phosphate; Phosphatidylethanolamine; Phosphatidate; CDP-glycerol; CDP-ethanolamine; Choline phosphate; sn-Glycerol 1-phosphate; 1,2-Diacyl-sn-glycerol; sn-Glycero-3-phosphocholine; 1-Acyl-sn-glycerol 3-phosphate; 1-Phosphatidyl-D-myo-inositol; N-Methylethanolamine phosphate; sn-Glycero-3-phosphoethanolamine; Phosphatidyl-N-methylethanolamine; Acetylcholine; Phosphatidylserine; Acylglycerone phosphate; 1-Acylglycerophosphoinositol; L-Serine-phosphoethanolamine; Phosphatidylglycerophosphate; 2-Acyl-sn-glycerol 3-phosphate; 1-Acyl-sn-glycero-3-phosphocholine; 2-Acyl-sn-glycero-3-phosphocholine; Phosphatidyl-N-dimethylethanolamine; 1-Acyl-sn-glycero-3-phosphoethanolamine; 3-(O-Geranylgeranyl)-sn-glycerol 1-phosphate; 2,3-Bis-(O-geranylgeranyl)-sn-glycerol 1-phosphate; 2-Acyl-sn-glycero-3-phosphoethanolamine; 2-Acyl-sn-glycero-3-phosphoserine; Aminoacyl-phosphatidylglycerol; Cardiolipin; Triethanolamine; Diethanolamine; Phosphodimethylethanolamine; CDP-2,3-bis-(O-geranylgeranyl)-sn-glycerol; 1-Acyl-sn-glycero-3-phosphoserine; 1-Acyl-sn-glycero-3-phosphoglycerol; Monolysocardiolipin; Diacylglycerylhomoserine; Diacylglyceryl-N,N,N-trimethylhomoserine; 2,3-Bis-(O-geranylgeranyl)-sn-glycero-1-phospho-L-serine; 2,3-Bis-(O-phytanyl)-sn-glycerol 1-phosphate; Heptaprenylglyceryl phosphate; Heptaprenylglycerol; Diacetylheptaprenylglycerol

Name of this pathway: Glycerophospholipid metabolism - Azospirillum humicireducens
KEGG pathway ahu00564
Class: Metabolism > Lipid metabolism

## Modules complete in this genome
  Phosphatidylcholine (PC) biosynthesis, PE => PC (M00091)
  Phosphatidylethanolamine (PE) biosynthesis, PA => PS => PE (M00093)

## Related pathways
  Glycolysis / Gluconeogenesis; Glycine, serine and threonine metabolism; Glycerolipid metabolism; Inositol phosphate metabolism; Pyruvate metabolism
